Pathway: Fatty acid biosynthesis - Kwoniella newhampshirensis
KEGG pathway kne00061
Organism: Kwoniella newhampshirensis (Eukaryotes > Fungi > Basidiomycetes > Tremellomycetes)
Derived from the reference map by orthology, which does not show that the pathway is active here.
Class: Metabolism > Lipid metabolism

Fatty acid biosynthesis, elongation (module M00083, complete in this genome):
(1) Acetyl-[acyl-carrier protein] + Malonyl-[acyl-carrier protein] => Acetoacetyl-[acp]. Acetyl-[acyl-carrier protein] + Malonyl-[acyl-carrier protein] <=> Acetoacetyl-[acp] + CO2 + Acyl-carrier protein (R04355, EC 2.3.1.86). Catalysed by fatty acid synthase subunit alpha, fungi type: IAR55_003618 (92180876).
(2) Acetoacetyl-[acp] <=> (3R)-3-Hydroxybutanoyl-[acyl-carrier protein]. (3R)-3-Hydroxybutanoyl-[acyl-carrier protein] + NADP+ <=> Acetoacetyl-[acp] + NADPH + H+ (R04533, EC 1.1.1.100, 2.3.1.86). Catalysed by 3-oxoacyl-[acyl-carrier protein] reductase: IAR55_007189 (92184447); fatty acid synthase subunit alpha, fungi type: IAR55_003618.
(3) (3R)-3-Hydroxybutanoyl-[acyl-carrier protein] <=> But-2-enoyl-[acyl-carrier protein]. (3R)-3-Hydroxybutanoyl-[acyl-carrier protein] <=> But-2-enoyl-[acyl-carrier protein] + H2O (R04428, EC 2.3.1.86). Catalysed by fatty acid synthase subunit beta, fungi type: IAR55_003616 (92180874).
(4) But-2-enoyl-[acyl-carrier protein] <=> Butyryl-[acp]. Butyryl-[acp] + NADP+ <=> But-2-enoyl-[acyl-carrier protein] + NADPH + H+ (R04430, EC 2.3.1.86). Catalysed by fatty acid synthase subunit beta, fungi type: IAR55_003616.
(5) Butyryl-[acp] + Malonyl-[acyl-carrier protein] => 3-Oxohexanoyl-[acp]. Butyryl-[acp] + Malonyl-[acyl-carrier protein] <=> 3-Oxohexanoyl-[acp] + CO2 + Acyl-carrier protein (R04952, EC 2.3.1.86). Catalysed by fatty acid synthase subunit alpha, fungi type: IAR55_003618.
(6) 3-Oxohexanoyl-[acp] <=> (3R)-3-Hydroxyhexanoyl-[acyl-carrier protein]. (3R)-3-Hydroxyhexanoyl-[acyl-carrier protein] + NADP+ <=> 3-Oxohexanoyl-[acp] + NADPH + H+ (R04953, EC 1.1.1.100, 2.3.1.86). Catalysed by 3-oxoacyl-[acyl-carrier protein] reductase: IAR55_007189; fatty acid synthase subunit alpha, fungi type: IAR55_003618.
(7) (3R)-3-Hydroxyhexanoyl-[acyl-carrier protein] <=> trans-Hex-2-enoyl-[acp]. (3R)-3-Hydroxyhexanoyl-[acyl-carrier protein] <=> trans-Hex-2-enoyl-[acp] + H2O (R04954, EC 2.3.1.86). Catalysed by fatty acid synthase subunit beta, fungi type: IAR55_003616.
(8) trans-Hex-2-enoyl-[acp] <=> Hexanoyl-[acp]. Hexanoyl-[acp] + NADP+ <=> trans-Hex-2-enoyl-[acp] + NADPH + H+ (R04956, EC 2.3.1.86). Catalysed by fatty acid synthase subunit beta, fungi type: IAR55_003616.
(9) Hexanoyl-[acp] + Malonyl-[acyl-carrier protein] => 3-Oxooctanoyl-[acp]. Hexanoyl-[acp] + Malonyl-[acyl-carrier protein] <=> 3-Oxooctanoyl-[acp] + CO2 + Acyl-carrier protein (R04957, EC 2.3.1.86). Catalysed by fatty acid synthase subunit alpha, fungi type: IAR55_003618.
(10) 3-Oxooctanoyl-[acp] <=> (3R)-3-Hydroxyoctanoyl-[acyl-carrier protein]. (3R)-3-Hydroxyoctanoyl-[acyl-carrier protein] + NADP+ <=> 3-Oxooctanoyl-[acp] + NADPH + H+ (R04536, EC 1.1.1.100, 2.3.1.86). Catalysed by 3-oxoacyl-[acyl-carrier protein] reductase: IAR55_007189; fatty acid synthase subunit alpha, fungi type: IAR55_003618.
(11) (3R)-3-Hydroxyoctanoyl-[acyl-carrier protein] <=> trans-Oct-2-enoyl-[acp]. (3R)-3-Hydroxyoctanoyl-[acyl-carrier protein] <=> trans-Oct-2-enoyl-[acp] + H2O (R04537, EC 2.3.1.86). Catalysed by fatty acid synthase subunit beta, fungi type: IAR55_003616.
(12) trans-Oct-2-enoyl-[acp] <=> Octanoyl-[acp]. Octanoyl-[acp] + NADP+ <=> trans-Oct-2-enoyl-[acp] + NADPH + H+ (R04959, EC 2.3.1.86). Catalysed by fatty acid synthase subunit beta, fungi type: IAR55_003616.
(13) Octanoyl-[acp] + Malonyl-[acyl-carrier protein] => 3-Oxodecanoyl-[acp]. Octanoyl-[acp] + Malonyl-[acyl-carrier protein] <=> 3-Oxodecanoyl-[acp] + CO2 + Acyl-carrier protein (R04960, EC 2.3.1.86). Catalysed by fatty acid synthase subunit alpha, fungi type: IAR55_003618.
(14) 3-Oxodecanoyl-[acp] <=> (3R)-3-Hydroxydecanoyl-[acyl-carrier protein]. (3R)-3-Hydroxydecanoyl-[acyl-carrier protein] + NADP+ <=> 3-Oxodecanoyl-[acp] + NADPH (R04534, EC 1.1.1.100, 2.3.1.86). Catalysed by 3-oxoacyl-[acyl-carrier protein] reductase: IAR55_007189; fatty acid synthase subunit alpha, fungi type: IAR55_003618.
(15) (3R)-3-Hydroxydecanoyl-[acyl-carrier protein] <=> trans-Dec-2-enoyl-[acp]. (3R)-3-Hydroxydecanoyl-[acyl-carrier protein] <=> trans-Dec-2-enoyl-[acp] + H2O (R04535, EC 2.3.1.86). Catalysed by fatty acid synthase subunit beta, fungi type: IAR55_003616.
(16) trans-Dec-2-enoyl-[acp] <=> Decanoyl-[acp]. Decanoyl-[acp] + NADP+ <=> trans-Dec-2-enoyl-[acp] + NADPH + H+ (R04962, EC 2.3.1.86). Catalysed by fatty acid synthase subunit beta, fungi type: IAR55_003616.
(17) Decanoyl-[acp] + Malonyl-[acyl-carrier protein] => 3-Oxododecanoyl-[acp]. Decanoyl-[acp] + Malonyl-[acyl-carrier protein] <=> 3-Oxododecanoyl-[acp] + CO2 + Acyl-carrier protein (R04963, EC 2.3.1.86). Catalysed by fatty acid synthase subunit alpha, fungi type: IAR55_003618.
(18) 3-Oxododecanoyl-[acp] <=> (3R)-3-Hydroxydodecanoyl-[acyl-carrier protein]. (3R)-3-Hydroxydodecanoyl-[acyl-carrier protein] + NADP+ <=> 3-Oxododecanoyl-[acp] + NADPH + H+ (R04964, EC 1.1.1.100, 2.3.1.86). Catalysed by 3-oxoacyl-[acyl-carrier protein] reductase: IAR55_007189; fatty acid synthase subunit alpha, fungi type: IAR55_003618.
(19) (3R)-3-Hydroxydodecanoyl-[acyl-carrier protein] <=> trans-Dodec-2-enoyl-[acp]. (3R)-3-Hydroxydodecanoyl-[acyl-carrier protein] <=> trans-Dodec-2-enoyl-[acp] + H2O (R04965, EC 2.3.1.86). Catalysed by fatty acid synthase subunit beta, fungi type: IAR55_003616.
(20) trans-Dodec-2-enoyl-[acp] <=> Dodecanoyl-[acyl-carrier protein]. Dodecanoyl-[acyl-carrier protein] + NADP+ <=> trans-Dodec-2-enoyl-[acp] + NADPH + H+ (R04725, EC 2.3.1.86). Catalysed by fatty acid synthase subunit beta, fungi type: IAR55_003616.
(21) Dodecanoyl-[acyl-carrier protein] + Malonyl-[acyl-carrier protein] => 3-Oxotetradecanoyl-[acp]. Dodecanoyl-[acyl-carrier protein] + Malonyl-[acyl-carrier protein] <=> 3-Oxotetradecanoyl-[acp] + CO2 + Acyl-carrier protein (R04726, EC 2.3.1.86). Catalysed by fatty acid synthase subunit alpha, fungi type: IAR55_003618.
(22) 3-Oxotetradecanoyl-[acp] <=> (3R)-3-Hydroxytetradecanoyl-[acyl-carrier protein]. (3R)-3-Hydroxytetradecanoyl-[acyl-carrier protein] + NADP+ <=> 3-Oxotetradecanoyl-[acp] + NADPH + H+ (R04566, EC 1.1.1.100, 2.3.1.86). Catalysed by 3-oxoacyl-[acyl-carrier protein] reductase: IAR55_007189; fatty acid synthase subunit alpha, fungi type: IAR55_003618.
(23) (3R)-3-Hydroxytetradecanoyl-[acyl-carrier protein] <=> trans-Tetradec-2-enoyl-[acp]. (3R)-3-Hydroxytetradecanoyl-[acyl-carrier protein] <=> trans-Tetradec-2-enoyl-[acp] + H2O (R04568, EC 2.3.1.86). Catalysed by fatty acid synthase subunit beta, fungi type: IAR55_003616.
(24) trans-Tetradec-2-enoyl-[acp] <=> Tetradecanoyl-[acp]. Tetradecanoyl-[acp] + NADP+ <=> trans-Tetradec-2-enoyl-[acp] + NADPH + H+ (R04967, EC 2.3.1.86). Catalysed by fatty acid synthase subunit beta, fungi type: IAR55_003616.
(25) Tetradecanoyl-[acp] + Malonyl-[acyl-carrier protein] => 3-Oxohexadecanoyl-[acp]. Tetradecanoyl-[acp] + Malonyl-[acyl-carrier protein] <=> 3-Oxohexadecanoyl-[acp] + CO2 + Acyl-carrier protein (R04968, EC 2.3.1.86). Catalysed by fatty acid synthase subunit alpha, fungi type: IAR55_003618.
(26) 3-Oxohexadecanoyl-[acp] <=> (3R)-3-Hydroxypalmitoyl-[acyl-carrier protein]. (3R)-3-Hydroxypalmitoyl-[acyl-carrier protein] + NADP+ <=> 3-Oxohexadecanoyl-[acp] + NADPH + H+ (R04543, EC 1.1.1.100, 2.3.1.86). Catalysed by 3-oxoacyl-[acyl-carrier protein] reductase: IAR55_007189; fatty acid synthase subunit alpha, fungi type: IAR55_003618.
(27) (3R)-3-Hydroxypalmitoyl-[acyl-carrier protein] <=> trans-Hexadec-2-enoyl-[acp]. (3R)-3-Hydroxypalmitoyl-[acyl-carrier protein] <=> trans-Hexadec-2-enoyl-[acp] + H2O (R04544, EC 2.3.1.86). Catalysed by fatty acid synthase subunit beta, fungi type: IAR55_003616.
(28) trans-Hexadec-2-enoyl-[acp] <=> Hexadecanoyl-[acp]. Hexadecanoyl-[acp] + NADP+ <=> trans-Hexadec-2-enoyl-[acp] + NADPH + H+ (R04970, EC 2.3.1.86). Catalysed by fatty acid synthase subunit beta, fungi type: IAR55_003616.

Fatty acid biosynthesis, initiation (module M00082, complete in this genome):
(1) Acetyl-CoA <=> Malonyl-CoA. ATP + Acetyl-CoA + HCO3- <=> ADP + Orthophosphate + Malonyl-CoA (R00742, EC 6.4.1.2). Catalysed by acetyl-CoA carboxylase / biotin carboxylase 1: IAR55_006857 (92184115).
(2) Malonyl-CoA => Malonyl-[acyl-carrier protein]. Malonyl-CoA + Acyl-carrier protein <=> CoA + Malonyl-[acyl-carrier protein] (R01626, EC 2.3.1.86). Catalysed by fatty acid synthase subunit beta, fungi type: IAR55_003616.
(3) From the substrate of step 1: Acetyl-CoA => Acetyl-[acyl-carrier protein]. Acetyl-CoA + Acyl-carrier protein <=> CoA + Acetyl-[acyl-carrier protein] (R01624, EC 2.3.1.86). Catalysed by fatty acid synthase subunit beta, fungi type: IAR55_003616.
(4) Acetyl-[acyl-carrier protein] + Malonyl-[acyl-carrier protein] => Acetoacetyl-[acp]. Reaction R04355 (IAR55_003618), as in step 1 of module M00083.

Further reactions:
  Hexadecanoic acid => Palmitoyl-CoA. ATP + Hexadecanoic acid + CoA <=> AMP + Palmitoyl-CoA + Diphosphate (R01280, EC 6.2.1.3). Catalysed by long-chain-fatty-acid---CoA ligase: IAR55_000765 (92178025), IAR55_001016 (92178275), IAR55_001874 (92179133).
  3-Oxoacyl-[acyl-carrier protein] <=> (3R)-3-Hydroxyacyl-[acyl-carrier protein]. (3R)-3-Hydroxyacyl-[acyl-carrier protein] + NADP+ <=> 3-Oxoacyl-[acyl-carrier protein] + NADPH + H+ (R02767, EC 1.1.1.100). Catalysed by 3-oxoacyl-[acyl-carrier protein] reductase: IAR55_007189.
  trans-2,3-Dehydroacyl-[acyl-carrier protein] <=> Acyl-[acyl-carrier protein]. Acyl-[acyl-carrier protein] + NADP+ <=> trans-2,3-Dehydroacyl-[acyl-carrier protein] + NADPH + H+ (R01404, EC 1.3.1.10, 1.3.1.104). Catalysed by fatty acid synthase subunit beta, fungi type: IAR55_003616.
  3-Oxostearoyl-[acp] <=> (3R)-3-Hydroxyoctadecanoyl-[acyl-carrier protein]. 3-Oxostearoyl-[acp] + NADPH + H+ <=> (3R)-3-Hydroxyoctadecanoyl-[acyl-carrier protein] + NADP+ (R07763, EC 1.1.1.100). Catalysed by 3-oxoacyl-[acyl-carrier protein] reductase: IAR55_007189.
  Hexadecanoyl-[acp] => Palmitoyl-CoA. Hexadecanoyl-[acp] + CoA <=> Palmitoyl-CoA + Acyl-carrier protein (R10700, EC 2.3.1.86). Catalysed by fatty acid synthase subunit beta, fungi type: IAR55_003616.
  Long-chain fatty acid => Long-chain acyl-CoA. ATP + Long-chain fatty acid + CoA <=> AMP + Diphosphate + Long-chain acyl-CoA (R00390, EC 6.2.1.3). Catalysed by long-chain-fatty-acid---CoA ligase: IAR55_000765, IAR55_001016, IAR55_001874.
  Malonyl-CoA + Acetyl-CoA => Long-chain acyl-CoA. Acetyl-CoA + n Malonyl-CoA + 2n NADPH + 4n H+ <=> Long-chain acyl-CoA + n CoA + n CO2 + 2n NADP+ + n H2O (R05190, EC 2.3.1.86). Catalysed by fatty acid synthase subunit alpha, fungi type: IAR55_003618; fatty acid synthase subunit beta, fungi type: IAR55_003616.

Modules complete in this genome:
  beta-Oxidation, acyl-CoA synthesis (M00086)
  Fatty acid biosynthesis, initiation (M00082)
  Fatty acid biosynthesis, elongation (M00083)
